L-methionine biosynthesis via salvage pathway in Bombilactobacillus apium

Class: Amino-acid biosynthesis. Proteins placed by automatic annotation (unreviewed entries).

Sub-pathway: S-methyl-5-thio-alpha-D-ribose 1-phosphate from S-methyl-5'-thioadenosine (hydrolase route)
Step 1 of 2: adenosylhomocysteine nucleosidase (EC 3.2.2.9). Genes: HU830_00515 (A0A850R524)
  5'-deoxyadenosine + H2O = 5-deoxy-D-ribose + adenine [RHEA:29859]
